# Arginine biosynthesis - Shewanella loihica
KEGG pathway slo00220
Organism: Shewanella loihica (Prokaryotes > Bacteria > other Gammaproteobacteria > Shewanella)
The steps and any description are KEGG's general ones. This genome's genes are matched to them by orthology.
Class: Metabolism > Amino acid metabolism

## Ornithine biosynthesis, glutamate => ornithine (module M00028, complete in this genome)
1) L-Glutamate => N-Acetyl-L-glutamate. Acetyl-CoA + L-Glutamate <=> CoA + N-Acetyl-L-glutamate (R00259, EC 2.3.1.1). Catalysed by amino-acid N-acetyltransferase: Shew_3478.
2) N-Acetyl-L-glutamate => N-Acetyl-L-glutamate 5-phosphate. ATP + N-Acetyl-L-glutamate <=> ADP + N-Acetyl-L-glutamate 5-phosphate (R02649, EC 2.7.2.8). Catalysed by acetylglutamate kinase: Shew_0203.
3) N-Acetyl-L-glutamate 5-phosphate => N-Acetyl-L-glutamate 5-semialdehyde. N-Acetyl-L-glutamate 5-semialdehyde + Orthophosphate + NADP+ <=> N-Acetyl-L-glutamate 5-phosphate + NADPH + H+ (R03443, EC 1.2.1.38). Catalysed by N-acetyl-gamma-glutamyl-phosphate reductase: Shew_0202.
4) N-Acetyl-L-glutamate 5-semialdehyde => N-Acetylornithine. N-Acetylornithine + 2-Oxoglutarate <=> N-Acetyl-L-glutamate 5-semialdehyde + L-Glutamate (R02283, EC 2.6.1.11). Catalysed by acetylornithine/N-succinyldiaminopimelate aminotransferase: Shew_0578.
5) N-Acetylornithine => L-Ornithine. N-Acetylornithine + H2O <=> Acetate + L-Ornithine (R00669, EC 3.5.1.16). Catalysed by acetylornithine deacetylase: Shew_0201.

## Arginine biosynthesis, ornithine => arginine (module M00844, complete in this genome)
1) Carbamoyl phosphate + L-Ornithine => L-Citrulline. Carbamoyl phosphate + L-Ornithine <=> Orthophosphate + L-Citrulline (R01398, EC 2.1.3.3). Catalysed by ornithine carbamoyltransferase: Shew_0204.
2) L-Citrulline + L-Aspartate => N-(L-Arginino)succinate. ATP + L-Citrulline + L-Aspartate <=> AMP + Diphosphate + N-(L-Arginino)succinate (R01954, EC 6.3.4.5). Catalysed by argininosuccinate synthase: Shew_0205.
3) N-(L-Arginino)succinate => L-Arginine + Fumarate. N-(L-Arginino)succinate <=> Fumarate + L-Arginine (R01086, EC 4.3.2.1). Catalysed by argininosuccinate lyase: Shew_0206.

## Further reactions
* N-Acetyl-L-citrulline => L-Citrulline. N-Acetyl-L-citrulline + H2O <=> Acetate + L-Citrulline (R09107, EC 3.5.1.16). Catalysed by acetylornithine deacetylase: Shew_0201.
* Ammonia => L-Glutamine. ATP + L-Glutamate + Ammonia <=> ADP + Orthophosphate + L-Glutamine (R00253, EC 6.3.1.2). Catalysed by glutamine synthetase: Shew_0972, Shew_3554.
* L-Glutamate <=> Ammonia. L-Glutamate + NAD+ + H2O <=> 2-Oxoglutarate + Ammonia + NADH + H+ (R00243, EC 1.4.1.2). Catalysed by glutamate dehydrogenase: Shew_1809.
* L-Glutamine => Ammonia. L-Glutamine + H2O <=> L-Glutamate + Ammonia (R00256, EC 3.5.1.2). Catalysed by glutaminase: Shew_1126.
* 2-Oxoglutarate => L-Glutamate. L-Alanine + 2-Oxoglutarate <=> Pyruvate + L-Glutamate (R00258, EC 2.6.1.2). Catalysed by alanine-synthesizing transaminase: Shew_1914.
* 2-Oxoglutarate => L-Glutamate. L-Aspartate + 2-Oxoglutarate <=> Oxaloacetate + L-Glutamate (R00355, EC 2.6.1.1). Catalysed by aspartate aminotransferase: Shew_1951.

## Modules complete in this genome
* Ornithine biosynthesis, glutamate => ornithine (M00028)
* Arginine biosynthesis, ornithine => arginine (M00844)
